# Pyruvate metabolism - Paenibacillus protaetiae
KEGG pathway pprt00620
Organism: Paenibacillus protaetiae (Prokaryotes > Bacteria > Bacilli > Paenibacillus)
Derived from the reference map by orthology, which does not show that the pathway is active here.
Class: Metabolism > Carbohydrate metabolism

Pyruvate oxidation, pyruvate => acetyl-CoA (module M00307, complete in this genome):
1) Pyruvate + Thiamin diphosphate => 2-(alpha-Hydroxyethyl)thiamine diphosphate. Pyruvate + Thiamin diphosphate <=> 2-(alpha-Hydroxyethyl)thiamine diphosphate + CO2 (R00014, EC 1.2.4.1). Catalysed by pyruvate dehydrogenase E1 component subunit alpha: pdhA (ET464_06090); pyruvate dehydrogenase E1 component subunit beta: ET464_06085.
2) 2-(alpha-Hydroxyethyl)thiamine diphosphate + Enzyme N6-(lipoyl)lysine <=> [Dihydrolipoyllysine-residue acetyltransferase] S-acetyldihydrolipoyllysine + Thiamin diphosphate (R03270, EC 1.2.4.1). Catalysed by pyruvate dehydrogenase E1 component subunit alpha: pdhA; pyruvate dehydrogenase E1 component subunit beta: ET464_06085.
3) [Dihydrolipoyllysine-residue acetyltransferase] S-acetyldihydrolipoyllysine <=> Acetyl-CoA + Enzyme N6-(dihydrolipoyl)lysine. Acetyl-CoA + Enzyme N6-(dihydrolipoyl)lysine <=> CoA + [Dihydrolipoyllysine-residue acetyltransferase] S-acetyldihydrolipoyllysine (R02569, EC 2.3.1.12). Catalysed by pyruvate dehydrogenase E2 component (dihydrolipoyllysine-residue acetyltransferase): ET464_06080.
  Alternative to steps 1-3: Pyruvate => Acetyl-CoA. Pyruvate + CoA + NAD+ <=> Acetyl-CoA + CO2 + NADH + H+ (R00209, EC 1.2.1.104). Catalysed by pyruvate dehydrogenase E1 component subunit alpha: pdhA; pyruvate dehydrogenase E1 component subunit beta: ET464_06085; dihydrolipoyl dehydrogenase: lpdA (ET464_06075), lpdA (ET464_07280); pyruvate dehydrogenase E2 component (dihydrolipoyllysine-residue acetyltransferase): ET464_06080. Alternatively: 2 Reduced ferredoxin + Acetyl-CoA + CO2 + 2 H+ <=> 2 Oxidized ferredoxin + Pyruvate + CoA (R01196, EC 1.2.7.11). Catalysed by 2-oxoglutarate/2-oxoacid ferredoxin oxidoreductase subunit alpha: ET464_03975; 2-oxoglutarate/2-oxoacid ferredoxin oxidoreductase subunit beta: ET464_03980.
4) Enzyme N6-(dihydrolipoyl)lysine <=> Enzyme N6-(lipoyl)lysine. Enzyme N6-(dihydrolipoyl)lysine + NAD+ <=> Enzyme N6-(lipoyl)lysine + NADH + H+ (R07618, EC 1.8.1.4). Catalysed by dihydrolipoyl dehydrogenase: lpdA.

Phosphate acetyltransferase-acetate kinase pathway, acetyl-CoA => acetate (module M00579, complete in this genome):
1) Acetyl-CoA <=> Acetyl phosphate. Acetyl-CoA + Orthophosphate <=> CoA + Acetyl phosphate (R00230, EC 2.3.1.8). Catalysed by putative phosphotransacetylase: pduL (ET464_03985).
2) Acetyl phosphate <=> Acetate. ATP + Acetate <=> ADP + Acetyl phosphate (R00315, EC 2.7.2.1). Catalysed by acetate kinase: ET464_06660.

CAM (Crassulacean acid metabolism), dark (module M00168, complete in this genome):
1) Phosphoenolpyruvate + CO2 => Oxaloacetate. Orthophosphate + Oxaloacetate <=> H2O + Phosphoenolpyruvate + CO2 (R00345, EC 4.1.1.31). Catalysed by phosphoenolpyruvate carboxylase: ET464_17455.
2) Oxaloacetate <=> (S)-Malate. (S)-Malate + NAD+ <=> Oxaloacetate + NADH + H+ (R00342, EC 1.1.1.37). Catalysed by malate dehydrogenase: mdh (ET464_00665).

Further reactions:
  Phosphoenolpyruvate => Pyruvate. ATP + Pyruvate <=> ADP + Phosphoenolpyruvate (R00200, EC 2.7.1.40). Catalysed by pyruvate kinase: pyk (ET464_00630).
  Acetate <=> Acetyl adenylate. ATP + Acetate <=> Diphosphate + Acetyl adenylate (R00316, EC 6.2.1.1). Catalysed by acetyl-CoA synthetase: ET464_05535, acsA (ET464_02920).
  Acetyl adenylate <=> Acetyl-CoA. Acetyl adenylate + CoA <=> AMP + Acetyl-CoA (R00236, EC 6.2.1.1). Catalysed by acetyl-CoA synthetase: ET464_05535, acsA.
  Acetyl-CoA => Acetoacetyl-CoA. 2 Acetyl-CoA <=> CoA + Acetoacetyl-CoA (R00238, EC 2.3.1.9). Catalysed by acetyl-CoA C-acetyltransferase: ET464_04960.
  (S)-Malate <=> Pyruvate. (S)-Malate + NAD+ <=> Pyruvate + CO2 + NADH + H+ (R00214, EC 1.1.1.38). Catalysed by malate dehydrogenase (oxaloacetate-decarboxylating): ET464_18320.
  Acetyl-CoA => Malonyl-CoA. ATP + Acetyl-CoA + HCO3- <=> ADP + Orthophosphate + Malonyl-CoA (R00742, EC 6.4.1.2). Catalysed by acetyl-CoA carboxylase, biotin carboxylase subunit: accC (ET464_07365); acetyl-CoA carboxylase carboxyl transferase subunit alpha: accA (ET464_00625); acetyl-CoA carboxylase carboxyl transferase subunit beta: ET464_00620; acetyl-CoA carboxylase biotin carboxyl carrier protein: accB (ET464_07370).
  Acetyl-CoA => alpha-Isopropylmalate. alpha-Isopropylmalate + CoA <=> Acetyl-CoA + 3-Methyl-2-oxobutanoic acid + H2O (R01213, EC 2.3.3.13). Catalysed by 2-isopropylmalate synthase: ET464_08210, ET464_08795, leuA (ET464_13580).
  Phosphoenolpyruvate => Pyruvate. Nucleoside triphosphate + Pyruvate <=> NDP + Phosphoenolpyruvate (R02320, EC 2.7.1.40). Catalysed by pyruvate kinase: pyk.
  (S)-Malate <=> Fumarate. (S)-Malate <=> Fumarate + H2O (R01082, EC 4.2.1.2). Catalysed by fumarate hydratase, class II: fumC (ET464_12595).
  (S)-Malate <=> Oxaloacetate. (S)-Malate + FAD <=> Oxaloacetate + FADH2 (R01257, EC 1.1.5.4). Catalysed by malate dehydrogenase (quinone): ET464_15490.
  (S)-Lactate <=> Pyruvate. (S)-Lactate + NAD+ <=> Pyruvate + NADH + H+ (R00703, EC 1.1.1.27). Catalysed by L-lactate dehydrogenase: ET464_17965.
  Acetaldehyde <=> Acetate. Acetaldehyde + NAD+ + H2O <=> Acetate + NADH + H+ (R00710, EC 1.2.1.3). Catalysed by aldehyde dehydrogenase (NAD+): ET464_04485.
  Methylglyoxal <=> (S)-Lactaldehyde. (S)-Lactaldehyde + NADP+ <=> Methylglyoxal + NADPH + H+ (R02260, EC 1.1.1.283). Catalysed by methylglyoxal/glyoxal reductase: ET464_15680, ET464_16165.
  (R)-S-Lactoylglutathione <=> Methylglyoxal. (R)-S-Lactoylglutathione <=> Glutathione + Methylglyoxal (R02530, EC 4.4.1.5). Catalysed by lactoylglutathione lyase: ET464_10130.

Other genes on the map:
  ET464_04510: D-glycerate dehydrogenase [K00090; EC 1.1.1.79, 1.1.1.81, 1.1.1.215]

Modules complete in this genome:
  Phosphate acetyltransferase-acetate kinase pathway, acetyl-CoA => acetate (M00579)
  CAM (Crassulacean acid metabolism), dark (M00168)
  Pyruvate oxidation, pyruvate => acetyl-CoA (M00307)
